Fatty acid biosynthesis - Photorhabdus akhurstii
KEGG pathway pakh00061
Organism: Photorhabdus akhurstii (Prokaryotes > Bacteria > Enterobacteria > Photorhabdus)
Derived from the reference map by orthology, which does not show that the pathway is active here.
Class: Metabolism > Lipid metabolism

Fatty acid biosynthesis, elongation (module M00083, complete in this genome)
1) Acetyl-[acyl-carrier protein] + Malonyl-[acyl-carrier protein] => Acetoacetyl-[acp]. Acetyl-[acyl-carrier protein] + Malonyl-[acyl-carrier protein] <=> Acetoacetyl-[acp] + CO2 + Acyl-carrier protein (R04355, EC 2.3.1.179, 2.3.1.41). Catalysed by 3-oxoacyl-[acyl-carrier-protein] synthase I: B0X70_16405; 3-oxoacyl-[acyl-carrier-protein] synthase II: B0X70_10690, B0X70_11415, B0X70_14465, B0X70_21785, B0X70_23635.
2) Acetoacetyl-[acp] <=> (3R)-3-Hydroxybutanoyl-[acyl-carrier protein]. (3R)-3-Hydroxybutanoyl-[acyl-carrier protein] + NADP+ <=> Acetoacetyl-[acp] + NADPH + H+ (R04533, EC 1.1.1.100). Catalysed by 3-oxoacyl-[acyl-carrier protein] reductase: B0X70_08015, B0X70_10670, fabG (B0X70_14475), B0X70_23645.
3) (3R)-3-Hydroxybutanoyl-[acyl-carrier protein] <=> But-2-enoyl-[acyl-carrier protein]. (3R)-3-Hydroxybutanoyl-[acyl-carrier protein] <=> But-2-enoyl-[acyl-carrier protein] + H2O (R04428, EC 4.2.1.59). Catalysed by 3-hydroxyacyl-[acyl-carrier protein] dehydratase / trans-2-decenoyl-[acyl-carrier protein] isomerase: B0X70_09060; 3-hydroxyacyl-[acyl-carrier-protein] dehydratase: B0X70_03900.
4) But-2-enoyl-[acyl-carrier protein] <=> Butyryl-[acp]. Butyryl-[acp] + NAD+ <=> But-2-enoyl-[acyl-carrier protein] + NADH + H+ (R04429, EC 1.3.1.9). Catalysed by enoyl-[acyl-carrier protein] reductase I: B0X70_13160. Alternatively: Butyryl-[acp] + NADP+ <=> But-2-enoyl-[acyl-carrier protein] + NADPH + H+ (R04430, EC 1.3.1.10). Catalysed by enoyl-[acyl-carrier protein] reductase I: B0X70_13160.
5) Butyryl-[acp] + Malonyl-[acyl-carrier protein] => 3-Oxohexanoyl-[acp]. Butyryl-[acp] + Malonyl-[acyl-carrier protein] <=> 3-Oxohexanoyl-[acp] + CO2 + Acyl-carrier protein (R04952, EC 2.3.1.179, 2.3.1.41). Catalysed by 3-oxoacyl-[acyl-carrier-protein] synthase I: B0X70_16405; 3-oxoacyl-[acyl-carrier-protein] synthase II: B0X70_10690, B0X70_11415, B0X70_14465, B0X70_21785, B0X70_23635.
6) 3-Oxohexanoyl-[acp] <=> (3R)-3-Hydroxyhexanoyl-[acyl-carrier protein]. (3R)-3-Hydroxyhexanoyl-[acyl-carrier protein] + NADP+ <=> 3-Oxohexanoyl-[acp] + NADPH + H+ (R04953, EC 1.1.1.100). Catalysed by 3-oxoacyl-[acyl-carrier protein] reductase: B0X70_08015, B0X70_10670, fabG, B0X70_23645.
7) (3R)-3-Hydroxyhexanoyl-[acyl-carrier protein] <=> trans-Hex-2-enoyl-[acp]. (3R)-3-Hydroxyhexanoyl-[acyl-carrier protein] <=> trans-Hex-2-enoyl-[acp] + H2O (R04954, EC 4.2.1.59). Catalysed by 3-hydroxyacyl-[acyl-carrier protein] dehydratase / trans-2-decenoyl-[acyl-carrier protein] isomerase: B0X70_09060; 3-hydroxyacyl-[acyl-carrier-protein] dehydratase: B0X70_03900.
8) trans-Hex-2-enoyl-[acp] <=> Hexanoyl-[acp]. Hexanoyl-[acp] + NAD+ <=> trans-Hex-2-enoyl-[acp] + NADH + H+ (R04955, EC 1.3.1.9). Catalysed by enoyl-[acyl-carrier protein] reductase I: B0X70_13160. Alternatively: Hexanoyl-[acp] + NADP+ <=> trans-Hex-2-enoyl-[acp] + NADPH + H+ (R04956, EC 1.3.1.10). Catalysed by enoyl-[acyl-carrier protein] reductase I: B0X70_13160.
9) Hexanoyl-[acp] + Malonyl-[acyl-carrier protein] => 3-Oxooctanoyl-[acp]. Hexanoyl-[acp] + Malonyl-[acyl-carrier protein] <=> 3-Oxooctanoyl-[acp] + CO2 + Acyl-carrier protein (R04957, EC 2.3.1.179, 2.3.1.41). Catalysed by 3-oxoacyl-[acyl-carrier-protein] synthase I: B0X70_16405; 3-oxoacyl-[acyl-carrier-protein] synthase II: B0X70_10690, B0X70_11415, B0X70_14465, B0X70_21785, B0X70_23635.
10) 3-Oxooctanoyl-[acp] <=> (3R)-3-Hydroxyoctanoyl-[acyl-carrier protein]. (3R)-3-Hydroxyoctanoyl-[acyl-carrier protein] + NADP+ <=> 3-Oxooctanoyl-[acp] + NADPH + H+ (R04536, EC 1.1.1.100). Catalysed by 3-oxoacyl-[acyl-carrier protein] reductase: B0X70_08015, B0X70_10670, fabG, B0X70_23645.
11) (3R)-3-Hydroxyoctanoyl-[acyl-carrier protein] <=> trans-Oct-2-enoyl-[acp]. (3R)-3-Hydroxyoctanoyl-[acyl-carrier protein] <=> trans-Oct-2-enoyl-[acp] + H2O (R04537, EC 4.2.1.59). Catalysed by 3-hydroxyacyl-[acyl-carrier protein] dehydratase / trans-2-decenoyl-[acyl-carrier protein] isomerase: B0X70_09060; 3-hydroxyacyl-[acyl-carrier-protein] dehydratase: B0X70_03900.
12) trans-Oct-2-enoyl-[acp] <=> Octanoyl-[acp]. Octanoyl-[acp] + NAD+ <=> trans-Oct-2-enoyl-[acp] + NADH + H+ (R04958, EC 1.3.1.9). Catalysed by enoyl-[acyl-carrier protein] reductase I: B0X70_13160. Alternatively: Octanoyl-[acp] + NADP+ <=> trans-Oct-2-enoyl-[acp] + NADPH + H+ (R04959, EC 1.3.1.10). Catalysed by enoyl-[acyl-carrier protein] reductase I: B0X70_13160.
13) Octanoyl-[acp] + Malonyl-[acyl-carrier protein] => 3-Oxodecanoyl-[acp]. Octanoyl-[acp] + Malonyl-[acyl-carrier protein] <=> 3-Oxodecanoyl-[acp] + CO2 + Acyl-carrier protein (R04960, EC 2.3.1.179, 2.3.1.41). Catalysed by 3-oxoacyl-[acyl-carrier-protein] synthase I: B0X70_16405; 3-oxoacyl-[acyl-carrier-protein] synthase II: B0X70_10690, B0X70_11415, B0X70_14465, B0X70_21785, B0X70_23635.
14) 3-Oxodecanoyl-[acp] <=> (3R)-3-Hydroxydecanoyl-[acyl-carrier protein]. (3R)-3-Hydroxydecanoyl-[acyl-carrier protein] + NADP+ <=> 3-Oxodecanoyl-[acp] + NADPH (R04534, EC 1.1.1.100). Catalysed by 3-oxoacyl-[acyl-carrier protein] reductase: B0X70_08015, B0X70_10670, fabG, B0X70_23645.
15) (3R)-3-Hydroxydecanoyl-[acyl-carrier protein] <=> trans-Dec-2-enoyl-[acp]. (3R)-3-Hydroxydecanoyl-[acyl-carrier protein] <=> trans-Dec-2-enoyl-[acp] + H2O (R04535, EC 4.2.1.59). Catalysed by 3-hydroxyacyl-[acyl-carrier protein] dehydratase / trans-2-decenoyl-[acyl-carrier protein] isomerase: B0X70_09060; 3-hydroxyacyl-[acyl-carrier-protein] dehydratase: B0X70_03900.
16) trans-Dec-2-enoyl-[acp] <=> Decanoyl-[acp]. Decanoyl-[acp] + NAD+ <=> trans-Dec-2-enoyl-[acp] + NADH + H+ (R04961, EC 1.3.1.9). Catalysed by enoyl-[acyl-carrier protein] reductase I: B0X70_13160. Alternatively: Decanoyl-[acp] + NADP+ <=> trans-Dec-2-enoyl-[acp] + NADPH + H+ (R04962, EC 1.3.1.10). Catalysed by enoyl-[acyl-carrier protein] reductase I: B0X70_13160.
17) Decanoyl-[acp] + Malonyl-[acyl-carrier protein] => 3-Oxododecanoyl-[acp]. Decanoyl-[acp] + Malonyl-[acyl-carrier protein] <=> 3-Oxododecanoyl-[acp] + CO2 + Acyl-carrier protein (R04963, EC 2.3.1.179, 2.3.1.41). Catalysed by 3-oxoacyl-[acyl-carrier-protein] synthase I: B0X70_16405; 3-oxoacyl-[acyl-carrier-protein] synthase II: B0X70_10690, B0X70_11415, B0X70_14465, B0X70_21785, B0X70_23635.
18) 3-Oxododecanoyl-[acp] <=> (3R)-3-Hydroxydodecanoyl-[acyl-carrier protein]. (3R)-3-Hydroxydodecanoyl-[acyl-carrier protein] + NADP+ <=> 3-Oxododecanoyl-[acp] + NADPH + H+ (R04964, EC 1.1.1.100). Catalysed by 3-oxoacyl-[acyl-carrier protein] reductase: B0X70_08015, B0X70_10670, fabG, B0X70_23645.
19) (3R)-3-Hydroxydodecanoyl-[acyl-carrier protein] <=> trans-Dodec-2-enoyl-[acp]. (3R)-3-Hydroxydodecanoyl-[acyl-carrier protein] <=> trans-Dodec-2-enoyl-[acp] + H2O (R04965, EC 4.2.1.59). Catalysed by 3-hydroxyacyl-[acyl-carrier protein] dehydratase / trans-2-decenoyl-[acyl-carrier protein] isomerase: B0X70_09060; 3-hydroxyacyl-[acyl-carrier-protein] dehydratase: B0X70_03900.
20) trans-Dodec-2-enoyl-[acp] <=> Dodecanoyl-[acyl-carrier protein]. Dodecanoyl-[acyl-carrier protein] + NAD+ <=> trans-Dodec-2-enoyl-[acp] + NADH + H+ (R04724, EC 1.3.1.9). Catalysed by enoyl-[acyl-carrier protein] reductase I: B0X70_13160. Alternatively: Dodecanoyl-[acyl-carrier protein] + NADP+ <=> trans-Dodec-2-enoyl-[acp] + NADPH + H+ (R04725, EC 1.3.1.10). Catalysed by enoyl-[acyl-carrier protein] reductase I: B0X70_13160.
21) Dodecanoyl-[acyl-carrier protein] + Malonyl-[acyl-carrier protein] => 3-Oxotetradecanoyl-[acp]. Dodecanoyl-[acyl-carrier protein] + Malonyl-[acyl-carrier protein] <=> 3-Oxotetradecanoyl-[acp] + CO2 + Acyl-carrier protein (R04726, EC 2.3.1.179, 2.3.1.41). Catalysed by 3-oxoacyl-[acyl-carrier-protein] synthase I: B0X70_16405; 3-oxoacyl-[acyl-carrier-protein] synthase II: B0X70_10690, B0X70_11415, B0X70_14465, B0X70_21785, B0X70_23635.
22) 3-Oxotetradecanoyl-[acp] <=> (3R)-3-Hydroxytetradecanoyl-[acyl-carrier protein]. (3R)-3-Hydroxytetradecanoyl-[acyl-carrier protein] + NADP+ <=> 3-Oxotetradecanoyl-[acp] + NADPH + H+ (R04566, EC 1.1.1.100). Catalysed by 3-oxoacyl-[acyl-carrier protein] reductase: B0X70_08015, B0X70_10670, fabG, B0X70_23645.
23) (3R)-3-Hydroxytetradecanoyl-[acyl-carrier protein] <=> trans-Tetradec-2-enoyl-[acp]. (3R)-3-Hydroxytetradecanoyl-[acyl-carrier protein] <=> trans-Tetradec-2-enoyl-[acp] + H2O (R04568, EC 4.2.1.59). Catalysed by 3-hydroxyacyl-[acyl-carrier protein] dehydratase / trans-2-decenoyl-[acyl-carrier protein] isomerase: B0X70_09060; 3-hydroxyacyl-[acyl-carrier-protein] dehydratase: B0X70_03900.
24) trans-Tetradec-2-enoyl-[acp] <=> Tetradecanoyl-[acp]. Tetradecanoyl-[acp] + NAD+ <=> trans-Tetradec-2-enoyl-[acp] + NADH + H+ (R04966, EC 1.3.1.9). Catalysed by enoyl-[acyl-carrier protein] reductase I: B0X70_13160. Alternatively: Tetradecanoyl-[acp] + NADP+ <=> trans-Tetradec-2-enoyl-[acp] + NADPH + H+ (R04967, EC 1.3.1.10). Catalysed by enoyl-[acyl-carrier protein] reductase I: B0X70_13160.
25) Tetradecanoyl-[acp] + Malonyl-[acyl-carrier protein] => 3-Oxohexadecanoyl-[acp]. Tetradecanoyl-[acp] + Malonyl-[acyl-carrier protein] <=> 3-Oxohexadecanoyl-[acp] + CO2 + Acyl-carrier protein (R04968, EC 2.3.1.179, 2.3.1.41). Catalysed by 3-oxoacyl-[acyl-carrier-protein] synthase I: B0X70_16405; 3-oxoacyl-[acyl-carrier-protein] synthase II: B0X70_10690, B0X70_11415, B0X70_14465, B0X70_21785, B0X70_23635.
26) 3-Oxohexadecanoyl-[acp] <=> (3R)-3-Hydroxypalmitoyl-[acyl-carrier protein]. (3R)-3-Hydroxypalmitoyl-[acyl-carrier protein] + NADP+ <=> 3-Oxohexadecanoyl-[acp] + NADPH + H+ (R04543, EC 1.1.1.100). Catalysed by 3-oxoacyl-[acyl-carrier protein] reductase: B0X70_08015, B0X70_10670, fabG, B0X70_23645.
27) (3R)-3-Hydroxypalmitoyl-[acyl-carrier protein] <=> trans-Hexadec-2-enoyl-[acp]. (3R)-3-Hydroxypalmitoyl-[acyl-carrier protein] <=> trans-Hexadec-2-enoyl-[acp] + H2O (R04544, EC 4.2.1.59). Catalysed by 3-hydroxyacyl-[acyl-carrier protein] dehydratase / trans-2-decenoyl-[acyl-carrier protein] isomerase: B0X70_09060; 3-hydroxyacyl-[acyl-carrier-protein] dehydratase: B0X70_03900.
28) trans-Hexadec-2-enoyl-[acp] <=> Hexadecanoyl-[acp]. Hexadecanoyl-[acp] + NAD+ <=> trans-Hexadec-2-enoyl-[acp] + NADH + H+ (R04969, EC 1.3.1.9). Catalysed by enoyl-[acyl-carrier protein] reductase I: B0X70_13160. Alternatively: Hexadecanoyl-[acp] + NADP+ <=> trans-Hexadec-2-enoyl-[acp] + NADPH + H+ (R04970, EC 1.3.1.10). Catalysed by enoyl-[acyl-carrier protein] reductase I: B0X70_13160.

Fatty acid biosynthesis, initiation (module M00082, complete in this genome)
1) Acetyl-CoA <=> Malonyl-CoA. ATP + Acetyl-CoA + HCO3- <=> ADP + Orthophosphate + Malonyl-CoA (R00742, EC 6.4.1.2). Catalysed by acetyl-CoA carboxylase, biotin carboxylase subunit: B0X70_20720; acetyl-CoA carboxylase carboxyl transferase subunit alpha: B0X70_03925, B0X70_16590; acetyl-CoA carboxylase carboxyl transferase subunit beta: B0X70_16340; acetyl-CoA carboxylase biotin carboxyl carrier protein: B0X70_20715; acetyl-CoA/propionyl-CoA/long-chain acyl-CoA carboxylase, biotin carboxylase, biotin carboxyl carrier protein: B0X70_02805.
2) Malonyl-CoA => Malonyl-[acyl-carrier protein]. Malonyl-CoA + Acyl-carrier protein <=> CoA + Malonyl-[acyl-carrier protein] (R01626, EC 2.3.1.39). Catalysed by [acyl-carrier-protein] S-malonyltransferase: B0X70_14480.
3) From the substrate of step 1: Acetyl-CoA => Acetyl-[acyl-carrier protein]. Reaction R01624. No gene is listed for this step.
4) Acetyl-[acyl-carrier protein] + Malonyl-[acyl-carrier protein] => Acetoacetyl-[acp]. Reaction R04355 (B0X70_16405, B0X70_10690, B0X70_11415, B0X70_14465, B0X70_21785, B0X70_23635), as in step 1 of module M00083.
- Alternative to steps 3-4: Acetyl-CoA + Malonyl-[acyl-carrier protein] => Acetoacetyl-[acp]. Acetyl-CoA + Malonyl-[acyl-carrier protein] <=> Acetoacetyl-[acp] + CoA + CO2 (R10707, EC 2.3.1.180). Catalysed by 3-oxoacyl-[acyl-carrier-protein] synthase III: B0X70_11255, B0X70_14485.

Further reactions
- Hexadecanoic acid => Palmitoyl-CoA. ATP + Hexadecanoic acid + CoA <=> AMP + Palmitoyl-CoA + Diphosphate (R01280, EC 6.2.1.3). Catalysed by long-chain-fatty-acid---CoA ligase: B0X70_11075, B0X70_18495.
- Acyl-[acyl-carrier protein] + Malonyl-[acyl-carrier protein] => 3-Oxoacyl-[acyl-carrier protein]. Acyl-[acyl-carrier protein] + Malonyl-[acyl-carrier protein] <=> 3-Oxoacyl-[acyl-carrier protein] + CO2 + Acyl-carrier protein (R02768, EC 2.3.1.179, 2.3.1.41). Catalysed by 3-oxoacyl-[acyl-carrier-protein] synthase I: B0X70_16405; 3-oxoacyl-[acyl-carrier-protein] synthase II: B0X70_10690, B0X70_11415, B0X70_14465, B0X70_21785, B0X70_23635.
- 3-Oxoacyl-[acyl-carrier protein] <=> (3R)-3-Hydroxyacyl-[acyl-carrier protein]. (3R)-3-Hydroxyacyl-[acyl-carrier protein] + NADP+ <=> 3-Oxoacyl-[acyl-carrier protein] + NADPH + H+ (R02767, EC 1.1.1.100). Catalysed by 3-oxoacyl-[acyl-carrier protein] reductase: B0X70_08015, B0X70_10670, fabG, B0X70_23645.
- (3R)-3-Hydroxyacyl-[acyl-carrier protein] <=> trans-2,3-Dehydroacyl-[acyl-carrier protein]. (3R)-3-Hydroxyacyl-[acyl-carrier protein] <=> trans-2,3-Dehydroacyl-[acyl-carrier protein] + H2O (R10208, EC 4.2.1.59). Catalysed by 3-hydroxyacyl-[acyl-carrier protein] dehydratase / trans-2-decenoyl-[acyl-carrier protein] isomerase: B0X70_09060; 3-hydroxyacyl-[acyl-carrier-protein] dehydratase: B0X70_03900.
- trans-2,3-Dehydroacyl-[acyl-carrier protein] <=> Acyl-[acyl-carrier protein]. Acyl-[acyl-carrier protein] + NAD+ <=> trans-2,3-Dehydroacyl-[acyl-carrier protein] + NADH + H+ (R01403, EC 1.3.1.9). Catalysed by enoyl-[acyl-carrier protein] reductase I: B0X70_13160.
- trans-2,3-Dehydroacyl-[acyl-carrier protein] <=> Acyl-[acyl-carrier protein]. Acyl-[acyl-carrier protein] + NADP+ <=> trans-2,3-Dehydroacyl-[acyl-carrier protein] + NADPH + H+ (R01404, EC 1.3.1.10). Catalysed by enoyl-[acyl-carrier protein] reductase I: B0X70_13160.
- Hexadecanoyl-[acp] + Malonyl-[acyl-carrier protein] => 3-Oxostearoyl-[acp]. Hexadecanoyl-[acp] + Malonyl-[acyl-carrier protein] <=> 3-Oxostearoyl-[acp] + Acyl-carrier protein + CO2 (R07762, EC 2.3.1.179, 2.3.1.41). Catalysed by 3-oxoacyl-[acyl-carrier-protein] synthase I: B0X70_16405; 3-oxoacyl-[acyl-carrier-protein] synthase II: B0X70_10690, B0X70_11415, B0X70_14465, B0X70_21785, B0X70_23635.
- 3-Oxostearoyl-[acp] <=> (3R)-3-Hydroxyoctadecanoyl-[acyl-carrier protein]. 3-Oxostearoyl-[acp] + NADPH + H+ <=> (3R)-3-Hydroxyoctadecanoyl-[acyl-carrier protein] + NADP+ (R07763, EC 1.1.1.100). Catalysed by 3-oxoacyl-[acyl-carrier protein] reductase: B0X70_08015, B0X70_10670, fabG, B0X70_23645.
- (3R)-3-Hydroxyoctadecanoyl-[acyl-carrier protein] <=> (2E)-Octadecenoyl-[acp]. (3R)-3-Hydroxyoctadecanoyl-[acyl-carrier protein] <=> (2E)-Octadecenoyl-[acp] + H2O (R07764, EC 2.3.1.-, 4.2.1.-). Catalysed by 3-hydroxyacyl-[acyl-carrier-protein] dehydratase: B0X70_03900.
- (2E)-Octadecenoyl-[acp] <=> Octadecanoyl-[acyl-carrier protein]. (2E)-Octadecenoyl-[acp] + NADH + H+ <=> Octadecanoyl-[acyl-carrier protein] + NAD+ (R07765, EC 1.3.1.9). Catalysed by enoyl-[acyl-carrier protein] reductase I: B0X70_13160.
- trans-Dec-2-enoyl-[acp] <=> cis-Dec-3-enoyl-[acp] (R07639, EC 5.3.3.14). Catalysed by 3-hydroxyacyl-[acyl-carrier protein] dehydratase / trans-2-decenoyl-[acyl-carrier protein] isomerase: B0X70_09060.
- Long-chain fatty acid => Long-chain acyl-CoA. ATP + Long-chain fatty acid + CoA <=> AMP + Diphosphate + Long-chain acyl-CoA (R00390, EC 6.2.1.3). Catalysed by long-chain-fatty-acid---CoA ligase: B0X70_11075, B0X70_18495.

Other genes on the map
- B0X70_10675: hypothetical protein [K02078]
- B0X70_11260: acyl carrier protein [K02078]
- B0X70_11425: hypothetical protein [K02078]
- B0X70_14470: acyl carrier protein [K02078]
- B0X70_23630: hypothetical protein [K02078]

Compounds on the reference map, across all species
Acetyl-CoA; Malonyl-CoA; Palmitoyl-CoA; Acyl-[acyl-carrier protein]; Acyl-carrier protein; Hexadecanoic acid; Malonate; Long-chain fatty acid; 3-Oxoacyl-[acyl-carrier protein]; trans-2,3-Dehydroacyl-[acyl-carrier protein]; (9Z)-Octadecenoic acid; Oleoyl-[acyl-carrier protein]; Malonyl-[acyl-carrier protein]; (3R)-3-Hydroxyacyl-[acyl-carrier protein]; Octadecanoic acid; Decanoic acid; Dodecanoic acid; Long-chain acyl-CoA; Acetyl-[acyl-carrier protein]; Octadecanoyl-[acyl-carrier protein]; cis-Dec-3-enoyl-[acp]; But-2-enoyl-[acyl-carrier protein]; (3R)-3-Hydroxybutanoyl-[acyl-carrier protein]; (3R)-3-Hydroxydecanoyl-[acyl-carrier protein]; (3R)-3-Hydroxyoctanoyl-[acyl-carrier protein]; (3R)-3-Hydroxypalmitoyl-[acyl-carrier protein]; (3R)-3-Hydroxytetradecanoyl-[acyl-carrier protein]; Dodecanoyl-[acyl-carrier protein]; Acetoacetyl-[acp]; Butyryl-[acp]; 3-Oxohexanoyl-[acp]; (3R)-3-Hydroxyhexanoyl-[acyl-carrier protein]; trans-Hex-2-enoyl-[acp]; Hexanoyl-[acp]; 3-Oxooctanoyl-[acp]; trans-Oct-2-enoyl-[acp]; Octanoyl-[acp]; 3-Oxodecanoyl-[acp]; trans-Dec-2-enoyl-[acp]; Decanoyl-[acp]; 3-Oxododecanoyl-[acp]; (3R)-3-Hydroxydodecanoyl-[acyl-carrier protein]; trans-Dodec-2-enoyl-[acp]; 3-Oxotetradecanoyl-[acp]; trans-Tetradec-2-enoyl-[acp]; Tetradecanoyl-[acp]; 3-Oxohexadecanoyl-[acp]; trans-Hexadec-2-enoyl-[acp]; Hexadecanoyl-[acp]; Octanoic acid; Tetradecanoic acid; (9Z)-Hexadecenoic acid; 3-Oxostearoyl-[acp]; (3R)-3-Hydroxyoctadecanoyl-[acyl-carrier protein]; (2E)-Octadecenoyl-[acp]; Hexadecenoyl-[acyl-carrier protein]; Long-chain acyl-[acyl-carrier protein]; n-7 Unsaturated acyl-[acyl-carrier protein]

Modules complete in this genome
- beta-Oxidation, acyl-CoA synthesis (M00086)
- Fatty acid biosynthesis, initiation (M00082)
- Fatty acid biosynthesis, elongation (M00083)

Related pathways
- Citrate cycle (TCA cycle); Fatty acid degradation; beta-Alanine metabolism; Glycerolipid metabolism; Glycerophospholipid metabolism; Pyruvate metabolism; Lipoic acid metabolism
